One subsystem of ecModel_batch_curated (Yeast-Species-GEMs, ec_Zygosaccharomyces_rouxii_GEM), a genome-scale metabolic model of Zygosaccharomyces rouxii: 887 reactions and 34 genes (part 4 of 8).

415. MLCL (1-16:1, 2-16:1, 4-16:1):PC (1-16:1, 2-16:1) acyltransferase, mitochondrial membrane, EC 2.3.1.23
   monolysocardiolipin (1-16:1, 2-16:1, 4-16:1) + phosphatidylcholine (1-16:1, 2-16:1) -> cardiolipin (1-16:1, 2-16:1, 3-16:1, 4-16:1) + 1-acylglycerophosphocholine (16:1)  (mitochondrial membrane)
   Genes: C5DQZ6_ZYGRC

416. MLCL (1-16:1, 2-16:1, 4-16:1):PC (1-16:1, 2-16:1) acyltransferase, mitochondrial membrane (reversible), EC 2.3.1.23
   cardiolipin (1-16:1, 2-16:1, 3-16:1, 4-16:1) + 1-acylglycerophosphocholine (16:1) -> monolysocardiolipin (1-16:1, 2-16:1, 4-16:1) + phosphatidylcholine (1-16:1, 2-16:1)  (mitochondrial membrane)
   Genes: C5DQZ6_ZYGRC

417. MLCL (1-16:1, 2-16:1, 4-16:1):PC (1-18:0, 2-16:1) acyltransferase, mitochondrial membrane, EC 2.3.1.23
   monolysocardiolipin (1-16:1, 2-16:1, 4-16:1) + phosphatidylcholine (1-18:0, 2-16:1) -> cardiolipin (1-16:1, 2-16:1, 3-16:1, 4-16:1) + 1-acylglycerophosphocholine (18:0)  (mitochondrial membrane)
   Genes: C5DQZ6_ZYGRC

418. MLCL (1-16:1, 2-16:1, 4-16:1):PC (1-18:0, 2-16:1) acyltransferase, mitochondrial membrane (reversible), EC 2.3.1.23
   cardiolipin (1-16:1, 2-16:1, 3-16:1, 4-16:1) + 1-acylglycerophosphocholine (18:0) -> monolysocardiolipin (1-16:1, 2-16:1, 4-16:1) + phosphatidylcholine (1-18:0, 2-16:1)  (mitochondrial membrane)
   Genes: C5DQZ6_ZYGRC

419. MLCL (1-16:1, 2-16:1, 4-16:1):PC (1-18:1, 2-16:1) acyltransferase, mitochondrial membrane, EC 2.3.1.23
   monolysocardiolipin (1-16:1, 2-16:1, 4-16:1) + phosphatidylcholine (1-18:1, 2-16:1) -> cardiolipin (1-16:1, 2-16:1, 3-16:1, 4-16:1) + 1-acylglycerophosphocholine (18:1)  (mitochondrial membrane)
   Genes: C5DQZ6_ZYGRC

420. MLCL (1-16:1, 2-16:1, 4-16:1):PC (1-18:1, 2-16:1) acyltransferase, mitochondrial membrane (reversible), EC 2.3.1.23
   cardiolipin (1-16:1, 2-16:1, 3-16:1, 4-16:1) + 1-acylglycerophosphocholine (18:1) -> monolysocardiolipin (1-16:1, 2-16:1, 4-16:1) + phosphatidylcholine (1-18:1, 2-16:1)  (mitochondrial membrane)
   Genes: C5DQZ6_ZYGRC

421. MLCL (1-16:1, 2-16:1, 4-16:1):PC (1-16:0, 2-18:1) acyltransferase, mitochondrial membrane, EC 2.3.1.23
   monolysocardiolipin (1-16:1, 2-16:1, 4-16:1) + phosphatidylcholine (1-16:0, 2-18:1) -> cardiolipin (1-16:1, 2-16:1, 3-18:1, 4-16:1) + 1-acylglycerophosphocholine (16:0)  (mitochondrial membrane)
   Genes: C5DQZ6_ZYGRC

422. MLCL (2-16:1, 3-18:1, 4-16:1):PC (1-16:0, 2-16:1) acyltransferase, mitochondrial membrane (reversible), EC 2.3.1.23
   cardiolipin (1-16:1, 2-16:1, 3-18:1, 4-16:1) + 1-acylglycerophosphocholine (16:0) -> monolysocardiolipin (2-16:1, 3-18:1, 4-16:1) + phosphatidylcholine (1-16:0, 2-16:1)  (mitochondrial membrane)
   Genes: C5DQZ6_ZYGRC

423. MLCL (2-16:1, 3-18:1, 4-16:1):PC (1-16:0, 2-16:1) acyltransferase, mitochondrial membrane, EC 2.3.1.23
   monolysocardiolipin (2-16:1, 3-18:1, 4-16:1) + phosphatidylcholine (1-16:0, 2-16:1) -> cardiolipin (1-16:1, 2-16:1, 3-18:1, 4-16:1) + 1-acylglycerophosphocholine (16:0)  (mitochondrial membrane)
   Genes: C5DQZ6_ZYGRC

424. MLCL (2-16:1, 3-18:1, 4-16:1):PC (1-16:1, 2-16:1) acyltransferase, mitochondrial membrane (reversible), EC 2.3.1.23
   cardiolipin (1-16:1, 2-16:1, 3-18:1, 4-16:1) + 1-acylglycerophosphocholine (16:1) -> monolysocardiolipin (2-16:1, 3-18:1, 4-16:1) + phosphatidylcholine (1-16:1, 2-16:1)  (mitochondrial membrane)
   Genes: C5DQZ6_ZYGRC

425. MLCL (2-16:1, 3-18:1, 4-16:1):PC (1-16:1, 2-16:1) acyltransferase, mitochondrial membrane, EC 2.3.1.23
   monolysocardiolipin (2-16:1, 3-18:1, 4-16:1) + phosphatidylcholine (1-16:1, 2-16:1) -> cardiolipin (1-16:1, 2-16:1, 3-18:1, 4-16:1) + 1-acylglycerophosphocholine (16:1)  (mitochondrial membrane)
   Genes: C5DQZ6_ZYGRC

426. MLCL (2-16:1, 3-18:1, 4-16:1):PC (1-18:0, 2-16:1) acyltransferase, mitochondrial membrane (reversible), EC 2.3.1.23
   cardiolipin (1-16:1, 2-16:1, 3-18:1, 4-16:1) + 1-acylglycerophosphocholine (18:0) -> monolysocardiolipin (2-16:1, 3-18:1, 4-16:1) + phosphatidylcholine (1-18:0, 2-16:1)  (mitochondrial membrane)
   Genes: C5DQZ6_ZYGRC

427. MLCL (2-16:1, 3-18:1, 4-16:1):PC (1-18:0, 2-16:1) acyltransferase, mitochondrial membrane, EC 2.3.1.23
   monolysocardiolipin (2-16:1, 3-18:1, 4-16:1) + phosphatidylcholine (1-18:0, 2-16:1) -> cardiolipin (1-16:1, 2-16:1, 3-18:1, 4-16:1) + 1-acylglycerophosphocholine (18:0)  (mitochondrial membrane)
   Genes: C5DQZ6_ZYGRC

428. MLCL (2-16:1, 3-18:1, 4-16:1):PC (1-18:1, 2-16:1) acyltransferase, mitochondrial membrane (reversible), EC 2.3.1.23
   cardiolipin (1-16:1, 2-16:1, 3-18:1, 4-16:1) + 1-acylglycerophosphocholine (18:1) -> monolysocardiolipin (2-16:1, 3-18:1, 4-16:1) + phosphatidylcholine (1-18:1, 2-16:1)  (mitochondrial membrane)
   Genes: C5DQZ6_ZYGRC

429. MLCL (2-16:1, 3-18:1, 4-16:1):PC (1-18:1, 2-16:1) acyltransferase, mitochondrial membrane, EC 2.3.1.23
   monolysocardiolipin (2-16:1, 3-18:1, 4-16:1) + phosphatidylcholine (1-18:1, 2-16:1) -> cardiolipin (1-16:1, 2-16:1, 3-18:1, 4-16:1) + 1-acylglycerophosphocholine (18:1)  (mitochondrial membrane)
   Genes: C5DQZ6_ZYGRC

430. MLCL (1-16:1, 2-16:1, 4-16:1):PC (1-16:0, 2-18:1) acyltransferase, mitochondrial membrane (reversible), EC 2.3.1.23
   cardiolipin (1-16:1, 2-16:1, 3-18:1, 4-16:1) + 1-acylglycerophosphocholine (16:0) -> monolysocardiolipin (1-16:1, 2-16:1, 4-16:1) + phosphatidylcholine (1-16:0, 2-18:1)  (mitochondrial membrane)
   Genes: C5DQZ6_ZYGRC

431. MLCL (1-16:1, 2-16:1, 4-16:1):PC (1-16:1, 2-18:1) acyltransferase, mitochondrial membrane, EC 2.3.1.23
   monolysocardiolipin (1-16:1, 2-16:1, 4-16:1) + phosphatidylcholine (1-16:1, 2-18:1) -> cardiolipin (1-16:1, 2-16:1, 3-18:1, 4-16:1) + 1-acylglycerophosphocholine (16:1)  (mitochondrial membrane)
   Genes: C5DQZ6_ZYGRC

432. MLCL (1-16:1, 2-16:1, 4-16:1):PC (1-16:1, 2-18:1) acyltransferase, mitochondrial membrane (reversible), EC 2.3.1.23
   cardiolipin (1-16:1, 2-16:1, 3-18:1, 4-16:1) + 1-acylglycerophosphocholine (16:1) -> monolysocardiolipin (1-16:1, 2-16:1, 4-16:1) + phosphatidylcholine (1-16:1, 2-18:1)  (mitochondrial membrane)
   Genes: C5DQZ6_ZYGRC

433. MLCL (1-16:1, 2-16:1, 4-16:1):PC (1-18:0, 2-18:1) acyltransferase, mitochondrial membrane, EC 2.3.1.23
   monolysocardiolipin (1-16:1, 2-16:1, 4-16:1) + phosphatidylcholine (1-18:0, 2-18:1) -> cardiolipin (1-16:1, 2-16:1, 3-18:1, 4-16:1) + 1-acylglycerophosphocholine (18:0)  (mitochondrial membrane)
   Genes: C5DQZ6_ZYGRC

434. MLCL (1-16:1, 2-16:1, 4-16:1):PC (1-18:0, 2-18:1) acyltransferase, mitochondrial membrane (reversible), EC 2.3.1.23
   cardiolipin (1-16:1, 2-16:1, 3-18:1, 4-16:1) + 1-acylglycerophosphocholine (18:0) -> monolysocardiolipin (1-16:1, 2-16:1, 4-16:1) + phosphatidylcholine (1-18:0, 2-18:1)  (mitochondrial membrane)
   Genes: C5DQZ6_ZYGRC

435. MLCL (1-16:1, 2-16:1, 4-16:1):PC (1-18:1, 2-18:1) acyltransferase, mitochondrial membrane, EC 2.3.1.23
   monolysocardiolipin (1-16:1, 2-16:1, 4-16:1) + phosphatidylcholine (1-18:1, 2-18:1) -> cardiolipin (1-16:1, 2-16:1, 3-18:1, 4-16:1) + 1-acylglycerophosphocholine (18:1)  (mitochondrial membrane)
   Genes: C5DQZ6_ZYGRC

436. MLCL (1-16:1, 2-16:1, 4-16:1):PC (1-18:1, 2-18:1) acyltransferase, mitochondrial membrane (reversible), EC 2.3.1.23
   cardiolipin (1-16:1, 2-16:1, 3-18:1, 4-16:1) + 1-acylglycerophosphocholine (18:1) -> monolysocardiolipin (1-16:1, 2-16:1, 4-16:1) + phosphatidylcholine (1-18:1, 2-18:1)  (mitochondrial membrane)
   Genes: C5DQZ6_ZYGRC

437. MLCL (2-16:1, 3-16:0, 4-16:1):PC (1-18:1, 2-18:1) acyltransferase, mitochondrial membrane, EC 2.3.1.23
   monolysocardiolipin (2-16:1, 3-16:0, 4-16:1) + phosphatidylcholine (1-18:1, 2-18:1) -> cardiolipin (1-18:1, 2-16:1, 3-16:0, 4-16:1) + 1-acylglycerophosphocholine (18:1)  (mitochondrial membrane)
   Genes: C5DQZ6_ZYGRC

438. CL (1-18:1, 2-16:1, 3-16:0, 4-16:1) phospholipase (3-position), mitochondrial membrane, EC 3.5.1.-
   H2O + cardiolipin (1-18:1, 2-16:1, 3-16:0, 4-16:1) -> H+ + palmitate + monolysocardiolipin (1-18:1, 2-16:1, 4-16:1)  (mitochondrial membrane)
   Genes: C5DT80_ZYGRC

439. MLCL (1-18:1, 2-16:1, 4-16:1):PC (1-16:0, 2-16:1) acyltransferase, mitochondrial membrane, EC 2.3.1.23
   monolysocardiolipin (1-18:1, 2-16:1, 4-16:1) + phosphatidylcholine (1-16:0, 2-16:1) -> cardiolipin (1-18:1, 2-16:1, 3-16:1, 4-16:1) + 1-acylglycerophosphocholine (16:0)  (mitochondrial membrane)
   Genes: C5DQZ6_ZYGRC

440. MLCL (2-16:1, 3-16:1, 4-16:1):PC (1-16:0, 2-18:1) acyltransferase, mitochondrial membrane (reversible), EC 2.3.1.23
   cardiolipin (1-18:1, 2-16:1, 3-16:1, 4-16:1) + 1-acylglycerophosphocholine (16:0) -> monolysocardiolipin (2-16:1, 3-16:1, 4-16:1) + phosphatidylcholine (1-16:0, 2-18:1)  (mitochondrial membrane)
   Genes: C5DQZ6_ZYGRC

441. MLCL (2-16:1, 3-16:1, 4-16:1):PC (1-16:0, 2-18:1) acyltransferase, mitochondrial membrane, EC 2.3.1.23
   monolysocardiolipin (2-16:1, 3-16:1, 4-16:1) + phosphatidylcholine (1-16:0, 2-18:1) -> cardiolipin (1-18:1, 2-16:1, 3-16:1, 4-16:1) + 1-acylglycerophosphocholine (16:0)  (mitochondrial membrane)
   Genes: C5DQZ6_ZYGRC

442. MLCL (2-16:1, 3-16:1, 4-16:1):PC (1-16:1, 2-18:1) acyltransferase, mitochondrial membrane (reversible), EC 2.3.1.23
   cardiolipin (1-18:1, 2-16:1, 3-16:1, 4-16:1) + 1-acylglycerophosphocholine (16:1) -> monolysocardiolipin (2-16:1, 3-16:1, 4-16:1) + phosphatidylcholine (1-16:1, 2-18:1)  (mitochondrial membrane)
   Genes: C5DQZ6_ZYGRC

443. MLCL (2-16:1, 3-16:1, 4-16:1):PC (1-16:1, 2-18:1) acyltransferase, mitochondrial membrane, EC 2.3.1.23
   monolysocardiolipin (2-16:1, 3-16:1, 4-16:1) + phosphatidylcholine (1-16:1, 2-18:1) -> cardiolipin (1-18:1, 2-16:1, 3-16:1, 4-16:1) + 1-acylglycerophosphocholine (16:1)  (mitochondrial membrane)
   Genes: C5DQZ6_ZYGRC

444. MLCL (2-16:1, 3-16:1, 4-16:1):PC (1-18:0, 2-18:1) acyltransferase, mitochondrial membrane (reversible), EC 2.3.1.23
   cardiolipin (1-18:1, 2-16:1, 3-16:1, 4-16:1) + 1-acylglycerophosphocholine (18:0) -> monolysocardiolipin (2-16:1, 3-16:1, 4-16:1) + phosphatidylcholine (1-18:0, 2-18:1)  (mitochondrial membrane)
   Genes: C5DQZ6_ZYGRC

445. MLCL (2-16:1, 3-16:1, 4-16:1):PC (1-18:0, 2-18:1) acyltransferase, mitochondrial membrane, EC 2.3.1.23
   monolysocardiolipin (2-16:1, 3-16:1, 4-16:1) + phosphatidylcholine (1-18:0, 2-18:1) -> cardiolipin (1-18:1, 2-16:1, 3-16:1, 4-16:1) + 1-acylglycerophosphocholine (18:0)  (mitochondrial membrane)
   Genes: C5DQZ6_ZYGRC

446. MLCL (2-16:1, 3-16:1, 4-16:1):PC (1-18:1, 2-18:1) acyltransferase, mitochondrial membrane (reversible), EC 2.3.1.23
   cardiolipin (1-18:1, 2-16:1, 3-16:1, 4-16:1) + 1-acylglycerophosphocholine (18:1) -> monolysocardiolipin (2-16:1, 3-16:1, 4-16:1) + phosphatidylcholine (1-18:1, 2-18:1)  (mitochondrial membrane)
   Genes: C5DQZ6_ZYGRC

447. MLCL (2-16:1, 3-16:1, 4-16:1):PC (1-18:1, 2-18:1) acyltransferase, mitochondrial membrane, EC 2.3.1.23
   monolysocardiolipin (2-16:1, 3-16:1, 4-16:1) + phosphatidylcholine (1-18:1, 2-18:1) -> cardiolipin (1-18:1, 2-16:1, 3-16:1, 4-16:1) + 1-acylglycerophosphocholine (18:1)  (mitochondrial membrane)
   Genes: C5DQZ6_ZYGRC

448. MLCL (1-18:1, 2-16:1, 4-16:1):PC (1-16:0, 2-16:1) acyltransferase, mitochondrial membrane (reversible), EC 2.3.1.23
   cardiolipin (1-18:1, 2-16:1, 3-16:1, 4-16:1) + 1-acylglycerophosphocholine (16:0) -> monolysocardiolipin (1-18:1, 2-16:1, 4-16:1) + phosphatidylcholine (1-16:0, 2-16:1)  (mitochondrial membrane)
   Genes: C5DQZ6_ZYGRC

449. MLCL (1-18:1, 2-16:1, 4-16:1):PC (1-16:1, 2-16:1) acyltransferase, mitochondrial membrane, EC 2.3.1.23
   monolysocardiolipin (1-18:1, 2-16:1, 4-16:1) + phosphatidylcholine (1-16:1, 2-16:1) -> cardiolipin (1-18:1, 2-16:1, 3-16:1, 4-16:1) + 1-acylglycerophosphocholine (16:1)  (mitochondrial membrane)
   Genes: C5DQZ6_ZYGRC

450. MLCL (1-18:1, 2-16:1, 4-16:1):PC (1-16:1, 2-16:1) acyltransferase, mitochondrial membrane (reversible), EC 2.3.1.23
   cardiolipin (1-18:1, 2-16:1, 3-16:1, 4-16:1) + 1-acylglycerophosphocholine (16:1) -> monolysocardiolipin (1-18:1, 2-16:1, 4-16:1) + phosphatidylcholine (1-16:1, 2-16:1)  (mitochondrial membrane)
   Genes: C5DQZ6_ZYGRC

451. MLCL (1-18:1, 2-16:1, 4-16:1):PC (1-18:0, 2-16:1) acyltransferase, mitochondrial membrane, EC 2.3.1.23
   monolysocardiolipin (1-18:1, 2-16:1, 4-16:1) + phosphatidylcholine (1-18:0, 2-16:1) -> cardiolipin (1-18:1, 2-16:1, 3-16:1, 4-16:1) + 1-acylglycerophosphocholine (18:0)  (mitochondrial membrane)
   Genes: C5DQZ6_ZYGRC

452. MLCL (1-18:1, 2-16:1, 4-16:1):PC (1-18:0, 2-16:1) acyltransferase, mitochondrial membrane (reversible), EC 2.3.1.23
   cardiolipin (1-18:1, 2-16:1, 3-16:1, 4-16:1) + 1-acylglycerophosphocholine (18:0) -> monolysocardiolipin (1-18:1, 2-16:1, 4-16:1) + phosphatidylcholine (1-18:0, 2-16:1)  (mitochondrial membrane)
   Genes: C5DQZ6_ZYGRC

453. MLCL (1-18:1, 2-16:1, 4-16:1):PC (1-18:1, 2-16:1) acyltransferase, mitochondrial membrane, EC 2.3.1.23
   monolysocardiolipin (1-18:1, 2-16:1, 4-16:1) + phosphatidylcholine (1-18:1, 2-16:1) -> cardiolipin (1-18:1, 2-16:1, 3-16:1, 4-16:1) + 1-acylglycerophosphocholine (18:1)  (mitochondrial membrane)
   Genes: C5DQZ6_ZYGRC

454. MLCL (1-18:1, 2-16:1, 4-16:1):PC (1-18:1, 2-16:1) acyltransferase, mitochondrial membrane (reversible), EC 2.3.1.23
   cardiolipin (1-18:1, 2-16:1, 3-16:1, 4-16:1) + 1-acylglycerophosphocholine (18:1) -> monolysocardiolipin (1-18:1, 2-16:1, 4-16:1) + phosphatidylcholine (1-18:1, 2-16:1)  (mitochondrial membrane)
   Genes: C5DQZ6_ZYGRC

455. MLCL (1-18:1, 2-16:1, 4-16:1):PC (1-16:0, 2-18:1) acyltransferase, mitochondrial membrane, EC 2.3.1.23
   monolysocardiolipin (1-18:1, 2-16:1, 4-16:1) + phosphatidylcholine (1-16:0, 2-18:1) -> cardiolipin (1-18:1, 2-16:1, 3-18:1, 4-16:1) + 1-acylglycerophosphocholine (16:0)  (mitochondrial membrane)
   Genes: C5DQZ6_ZYGRC

456. MLCL (2-16:1, 3-18:1, 4-16:1):PC (1-16:0, 2-18:1) acyltransferase, mitochondrial membrane (reversible), EC 2.3.1.23
   cardiolipin (1-18:1, 2-16:1, 3-18:1, 4-16:1) + 1-acylglycerophosphocholine (16:0) -> monolysocardiolipin (2-16:1, 3-18:1, 4-16:1) + phosphatidylcholine (1-16:0, 2-18:1)  (mitochondrial membrane)
   Genes: C5DQZ6_ZYGRC

457. MLCL (2-16:1, 3-18:1, 4-16:1):PC (1-16:0, 2-18:1) acyltransferase, mitochondrial membrane, EC 2.3.1.23
   monolysocardiolipin (2-16:1, 3-18:1, 4-16:1) + phosphatidylcholine (1-16:0, 2-18:1) -> cardiolipin (1-18:1, 2-16:1, 3-18:1, 4-16:1) + 1-acylglycerophosphocholine (16:0)  (mitochondrial membrane)
   Genes: C5DQZ6_ZYGRC

458. MLCL (2-16:1, 3-18:1, 4-16:1):PC (1-16:1, 2-18:1) acyltransferase, mitochondrial membrane (reversible), EC 2.3.1.23
   cardiolipin (1-18:1, 2-16:1, 3-18:1, 4-16:1) + 1-acylglycerophosphocholine (16:1) -> monolysocardiolipin (2-16:1, 3-18:1, 4-16:1) + phosphatidylcholine (1-16:1, 2-18:1)  (mitochondrial membrane)
   Genes: C5DQZ6_ZYGRC

459. MLCL (2-16:1, 3-18:1, 4-16:1):PC (1-16:1, 2-18:1) acyltransferase, mitochondrial membrane, EC 2.3.1.23
   monolysocardiolipin (2-16:1, 3-18:1, 4-16:1) + phosphatidylcholine (1-16:1, 2-18:1) -> cardiolipin (1-18:1, 2-16:1, 3-18:1, 4-16:1) + 1-acylglycerophosphocholine (16:1)  (mitochondrial membrane)
   Genes: C5DQZ6_ZYGRC

460. MLCL (2-16:1, 3-18:1, 4-16:1):PC (1-18:0, 2-18:1) acyltransferase, mitochondrial membrane (reversible), EC 2.3.1.23
   cardiolipin (1-18:1, 2-16:1, 3-18:1, 4-16:1) + 1-acylglycerophosphocholine (18:0) -> monolysocardiolipin (2-16:1, 3-18:1, 4-16:1) + phosphatidylcholine (1-18:0, 2-18:1)  (mitochondrial membrane)
   Genes: C5DQZ6_ZYGRC

461. MLCL (2-16:1, 3-18:1, 4-16:1):PC (1-18:0, 2-18:1) acyltransferase, mitochondrial membrane, EC 2.3.1.23
   monolysocardiolipin (2-16:1, 3-18:1, 4-16:1) + phosphatidylcholine (1-18:0, 2-18:1) -> cardiolipin (1-18:1, 2-16:1, 3-18:1, 4-16:1) + 1-acylglycerophosphocholine (18:0)  (mitochondrial membrane)
   Genes: C5DQZ6_ZYGRC

462. MLCL (2-16:1, 3-18:1, 4-16:1):PC (1-18:1, 2-18:1) acyltransferase, mitochondrial membrane (reversible), EC 2.3.1.23
   cardiolipin (1-18:1, 2-16:1, 3-18:1, 4-16:1) + 1-acylglycerophosphocholine (18:1) -> monolysocardiolipin (2-16:1, 3-18:1, 4-16:1) + phosphatidylcholine (1-18:1, 2-18:1)  (mitochondrial membrane)
   Genes: C5DQZ6_ZYGRC

463. MLCL (2-16:1, 3-18:1, 4-16:1):PC (1-18:1, 2-18:1) acyltransferase, mitochondrial membrane, EC 2.3.1.23
   monolysocardiolipin (2-16:1, 3-18:1, 4-16:1) + phosphatidylcholine (1-18:1, 2-18:1) -> cardiolipin (1-18:1, 2-16:1, 3-18:1, 4-16:1) + 1-acylglycerophosphocholine (18:1)  (mitochondrial membrane)
   Genes: C5DQZ6_ZYGRC

464. MLCL (1-18:1, 2-16:1, 4-16:1):PC (1-16:0, 2-18:1) acyltransferase, mitochondrial membrane (reversible), EC 2.3.1.23
   cardiolipin (1-18:1, 2-16:1, 3-18:1, 4-16:1) + 1-acylglycerophosphocholine (16:0) -> monolysocardiolipin (1-18:1, 2-16:1, 4-16:1) + phosphatidylcholine (1-16:0, 2-18:1)  (mitochondrial membrane)
   Genes: C5DQZ6_ZYGRC

465. MLCL (1-18:1, 2-16:1, 4-16:1):PC (1-16:1, 2-18:1) acyltransferase, mitochondrial membrane, EC 2.3.1.23
   monolysocardiolipin (1-18:1, 2-16:1, 4-16:1) + phosphatidylcholine (1-16:1, 2-18:1) -> cardiolipin (1-18:1, 2-16:1, 3-18:1, 4-16:1) + 1-acylglycerophosphocholine (16:1)  (mitochondrial membrane)
   Genes: C5DQZ6_ZYGRC

466. MLCL (1-18:1, 2-16:1, 4-16:1):PC (1-16:1, 2-18:1) acyltransferase, mitochondrial membrane (reversible), EC 2.3.1.23
   cardiolipin (1-18:1, 2-16:1, 3-18:1, 4-16:1) + 1-acylglycerophosphocholine (16:1) -> monolysocardiolipin (1-18:1, 2-16:1, 4-16:1) + phosphatidylcholine (1-16:1, 2-18:1)  (mitochondrial membrane)
   Genes: C5DQZ6_ZYGRC

467. MLCL (1-18:1, 2-16:1, 4-16:1):PC (1-18:0, 2-18:1) acyltransferase, mitochondrial membrane, EC 2.3.1.23
   monolysocardiolipin (1-18:1, 2-16:1, 4-16:1) + phosphatidylcholine (1-18:0, 2-18:1) -> cardiolipin (1-18:1, 2-16:1, 3-18:1, 4-16:1) + 1-acylglycerophosphocholine (18:0)  (mitochondrial membrane)
   Genes: C5DQZ6_ZYGRC

468. MLCL (1-18:1, 2-16:1, 4-16:1):PC (1-18:0, 2-18:1) acyltransferase, mitochondrial membrane (reversible), EC 2.3.1.23
   cardiolipin (1-18:1, 2-16:1, 3-18:1, 4-16:1) + 1-acylglycerophosphocholine (18:0) -> monolysocardiolipin (1-18:1, 2-16:1, 4-16:1) + phosphatidylcholine (1-18:0, 2-18:1)  (mitochondrial membrane)
   Genes: C5DQZ6_ZYGRC

469. MLCL (1-18:1, 2-16:1, 4-16:1):PC (1-18:1, 2-18:1) acyltransferase, mitochondrial membrane, EC 2.3.1.23
   monolysocardiolipin (1-18:1, 2-16:1, 4-16:1) + phosphatidylcholine (1-18:1, 2-18:1) -> cardiolipin (1-18:1, 2-16:1, 3-18:1, 4-16:1) + 1-acylglycerophosphocholine (18:1)  (mitochondrial membrane)
   Genes: C5DQZ6_ZYGRC

470. MLCL (1-18:1, 2-16:1, 4-16:1):PC (1-18:1, 2-18:1) acyltransferase, mitochondrial membrane (reversible), EC 2.3.1.23
   cardiolipin (1-18:1, 2-16:1, 3-18:1, 4-16:1) + 1-acylglycerophosphocholine (18:1) -> monolysocardiolipin (1-18:1, 2-16:1, 4-16:1) + phosphatidylcholine (1-18:1, 2-18:1)  (mitochondrial membrane)
   Genes: C5DQZ6_ZYGRC

471. MLCL (2-16:1, 3-18:0, 4-16:1):PC (1-18:1, 2-18:1) acyltransferase, mitochondrial membrane, EC 2.3.1.23
   monolysocardiolipin (2-16:1, 3-18:0, 4-16:1) + phosphatidylcholine (1-18:1, 2-18:1) -> cardiolipin (1-18:1, 2-16:1, 3-18:0, 4-16:1) + 1-acylglycerophosphocholine (18:1)  (mitochondrial membrane)
   Genes: C5DQZ6_ZYGRC

472. CL (1-18:1, 2-16:1, 3-18:0, 4-16:1) phospholipase (3-position), mitochondrial membrane, EC 3.5.1.-
   H2O + cardiolipin (1-18:1, 2-16:1, 3-18:0, 4-16:1) -> H+ + stearate + monolysocardiolipin (1-18:1, 2-16:1, 4-16:1)  (mitochondrial membrane)
   Genes: C5DT80_ZYGRC

473. MLCL (2-16:1, 3-18:0, 4-16:1):PC (1-16:0, 2-18:1) acyltransferase, mitochondrial membrane (reversible), EC 2.3.1.23
   cardiolipin (1-18:1, 2-16:1, 3-18:0, 4-16:1) + 1-acylglycerophosphocholine (16:0) -> monolysocardiolipin (2-16:1, 3-18:0, 4-16:1) + phosphatidylcholine (1-16:0, 2-18:1)  (mitochondrial membrane)
   Genes: C5DQZ6_ZYGRC

474. MLCL (2-16:1, 3-18:0, 4-16:1):PC (1-16:0, 2-16:1) acyltransferase, mitochondrial membrane, EC 2.3.1.23
   monolysocardiolipin (2-16:1, 3-18:0, 4-16:1) + phosphatidylcholine (1-16:0, 2-16:1) -> cardiolipin (1-16:1, 2-16:1, 3-18:0, 4-16:1) + 1-acylglycerophosphocholine (16:0)  (mitochondrial membrane)
   Genes: C5DQZ6_ZYGRC

475. CL (1-16:1, 2-16:1, 3-18:0, 4-16:1) phospholipase (3-position), mitochondrial membrane, EC 3.5.1.-
   H2O + cardiolipin (1-16:1, 2-16:1, 3-18:0, 4-16:1) -> H+ + stearate + monolysocardiolipin (1-16:1, 2-16:1, 4-16:1)  (mitochondrial membrane)
   Genes: C5DT80_ZYGRC

476. MLCL (2-16:1, 3-18:0, 4-16:1):PC (1-16:0, 2-16:1) acyltransferase, mitochondrial membrane (reversible), EC 2.3.1.23
   cardiolipin (1-16:1, 2-16:1, 3-18:0, 4-16:1) + 1-acylglycerophosphocholine (16:0) -> monolysocardiolipin (2-16:1, 3-18:0, 4-16:1) + phosphatidylcholine (1-16:0, 2-16:1)  (mitochondrial membrane)
   Genes: C5DQZ6_ZYGRC

477. MLCL (2-16:1, 3-18:0, 4-16:1):PC (1-16:1, 2-16:1) acyltransferase, mitochondrial membrane, EC 2.3.1.23
   monolysocardiolipin (2-16:1, 3-18:0, 4-16:1) + phosphatidylcholine (1-16:1, 2-16:1) -> cardiolipin (1-16:1, 2-16:1, 3-18:0, 4-16:1) + 1-acylglycerophosphocholine (16:1)  (mitochondrial membrane)
   Genes: C5DQZ6_ZYGRC

478. MLCL (2-16:1, 3-18:0, 4-16:1):PC (1-16:1, 2-16:1) acyltransferase, mitochondrial membrane (reversible), EC 2.3.1.23
   cardiolipin (1-16:1, 2-16:1, 3-18:0, 4-16:1) + 1-acylglycerophosphocholine (16:1) -> monolysocardiolipin (2-16:1, 3-18:0, 4-16:1) + phosphatidylcholine (1-16:1, 2-16:1)  (mitochondrial membrane)
   Genes: C5DQZ6_ZYGRC

479. MLCL (2-16:1, 3-18:0, 4-16:1):PC (1-18:0, 2-16:1) acyltransferase, mitochondrial membrane, EC 2.3.1.23
   monolysocardiolipin (2-16:1, 3-18:0, 4-16:1) + phosphatidylcholine (1-18:0, 2-16:1) -> cardiolipin (1-16:1, 2-16:1, 3-18:0, 4-16:1) + 1-acylglycerophosphocholine (18:0)  (mitochondrial membrane)
   Genes: C5DQZ6_ZYGRC

480. MLCL (2-16:1, 3-18:0, 4-16:1):PC (1-18:0, 2-16:1) acyltransferase, mitochondrial membrane (reversible), EC 2.3.1.23
   cardiolipin (1-16:1, 2-16:1, 3-18:0, 4-16:1) + 1-acylglycerophosphocholine (18:0) -> monolysocardiolipin (2-16:1, 3-18:0, 4-16:1) + phosphatidylcholine (1-18:0, 2-16:1)  (mitochondrial membrane)
   Genes: C5DQZ6_ZYGRC

481. MLCL (2-16:1, 3-18:0, 4-16:1):PC (1-18:1, 2-16:1) acyltransferase, mitochondrial membrane, EC 2.3.1.23
   monolysocardiolipin (2-16:1, 3-18:0, 4-16:1) + phosphatidylcholine (1-18:1, 2-16:1) -> cardiolipin (1-16:1, 2-16:1, 3-18:0, 4-16:1) + 1-acylglycerophosphocholine (18:1)  (mitochondrial membrane)
   Genes: C5DQZ6_ZYGRC

482. MLCL (2-16:1, 3-18:0, 4-16:1):PC (1-18:1, 2-16:1) acyltransferase, mitochondrial membrane (reversible), EC 2.3.1.23
   cardiolipin (1-16:1, 2-16:1, 3-18:0, 4-16:1) + 1-acylglycerophosphocholine (18:1) -> monolysocardiolipin (2-16:1, 3-18:0, 4-16:1) + phosphatidylcholine (1-18:1, 2-16:1)  (mitochondrial membrane)
   Genes: C5DQZ6_ZYGRC

483. MLCL (2-16:1, 3-18:0, 4-16:1):PC (1-16:0, 2-18:1) acyltransferase, mitochondrial membrane, EC 2.3.1.23
   monolysocardiolipin (2-16:1, 3-18:0, 4-16:1) + phosphatidylcholine (1-16:0, 2-18:1) -> cardiolipin (1-18:1, 2-16:1, 3-18:0, 4-16:1) + 1-acylglycerophosphocholine (16:0)  (mitochondrial membrane)
   Genes: C5DQZ6_ZYGRC

484. MLCL (2-16:1, 3-18:0, 4-16:1):PC (1-16:1, 2-18:1) acyltransferase, mitochondrial membrane (reversible), EC 2.3.1.23
   cardiolipin (1-18:1, 2-16:1, 3-18:0, 4-16:1) + 1-acylglycerophosphocholine (16:1) -> monolysocardiolipin (2-16:1, 3-18:0, 4-16:1) + phosphatidylcholine (1-16:1, 2-18:1)  (mitochondrial membrane)
   Genes: C5DQZ6_ZYGRC

485. MLCL (2-16:1, 3-18:0, 4-16:1):PC (1-16:1, 2-18:1) acyltransferase, mitochondrial membrane, EC 2.3.1.23
   monolysocardiolipin (2-16:1, 3-18:0, 4-16:1) + phosphatidylcholine (1-16:1, 2-18:1) -> cardiolipin (1-18:1, 2-16:1, 3-18:0, 4-16:1) + 1-acylglycerophosphocholine (16:1)  (mitochondrial membrane)
   Genes: C5DQZ6_ZYGRC

486. MLCL (2-16:1, 3-18:0, 4-16:1):PC (1-18:0, 2-18:1) acyltransferase, mitochondrial membrane (reversible), EC 2.3.1.23
   cardiolipin (1-18:1, 2-16:1, 3-18:0, 4-16:1) + 1-acylglycerophosphocholine (18:0) -> monolysocardiolipin (2-16:1, 3-18:0, 4-16:1) + phosphatidylcholine (1-18:0, 2-18:1)  (mitochondrial membrane)
   Genes: C5DQZ6_ZYGRC

487. MLCL (2-16:1, 3-18:0, 4-16:1):PC (1-18:0, 2-18:1) acyltransferase, mitochondrial membrane, EC 2.3.1.23
   monolysocardiolipin (2-16:1, 3-18:0, 4-16:1) + phosphatidylcholine (1-18:0, 2-18:1) -> cardiolipin (1-18:1, 2-16:1, 3-18:0, 4-16:1) + 1-acylglycerophosphocholine (18:0)  (mitochondrial membrane)
   Genes: C5DQZ6_ZYGRC

488. MLCL (2-16:1, 3-18:0, 4-16:1):PC (1-18:1, 2-18:1) acyltransferase, mitochondrial membrane (reversible), EC 2.3.1.23
   cardiolipin (1-18:1, 2-16:1, 3-18:0, 4-16:1) + 1-acylglycerophosphocholine (18:1) -> monolysocardiolipin (2-16:1, 3-18:0, 4-16:1) + phosphatidylcholine (1-18:1, 2-18:1)  (mitochondrial membrane)
   Genes: C5DQZ6_ZYGRC

489. MLCL (2-16:1, 3-16:0, 4-18:1):PC (1-18:1, 2-18:1) acyltransferase, mitochondrial membrane, EC 2.3.1.23
   monolysocardiolipin (2-16:1, 3-16:0, 4-18:1) + phosphatidylcholine (1-18:1, 2-18:1) -> cardiolipin (1-18:1, 2-16:1, 3-16:0, 4-18:1) + 1-acylglycerophosphocholine (18:1)  (mitochondrial membrane)
   Genes: C5DQZ6_ZYGRC

490. CL (1-18:1, 2-16:1, 3-16:0, 4-18:1) phospholipase (3-position), mitochondrial membrane, EC 3.5.1.-
   H2O + cardiolipin (1-18:1, 2-16:1, 3-16:0, 4-18:1) -> H+ + palmitate + monolysocardiolipin (1-18:1, 2-16:1, 4-18:1)  (mitochondrial membrane)
   Genes: C5DT80_ZYGRC

491. MLCL (1-18:1, 2-16:1, 4-18:1):PC (1-16:0, 2-16:1) acyltransferase, mitochondrial membrane, EC 2.3.1.23
   monolysocardiolipin (1-18:1, 2-16:1, 4-18:1) + phosphatidylcholine (1-16:0, 2-16:1) -> cardiolipin (1-18:1, 2-16:1, 3-16:1, 4-18:1) + 1-acylglycerophosphocholine (16:0)  (mitochondrial membrane)
   Genes: C5DQZ6_ZYGRC

492. MLCL (2-16:1, 3-16:1, 4-18:1):PC (1-16:0, 2-18:1) acyltransferase, mitochondrial membrane (reversible), EC 2.3.1.23
   cardiolipin (1-18:1, 2-16:1, 3-16:1, 4-18:1) + 1-acylglycerophosphocholine (16:0) -> monolysocardiolipin (2-16:1, 3-16:1, 4-18:1) + phosphatidylcholine (1-16:0, 2-18:1)  (mitochondrial membrane)
   Genes: C5DQZ6_ZYGRC

493. MLCL (2-16:1, 3-16:1, 4-18:1):PC (1-16:0, 2-16:1) acyltransferase, mitochondrial membrane, EC 2.3.1.23
   monolysocardiolipin (2-16:1, 3-16:1, 4-18:1) + phosphatidylcholine (1-16:0, 2-16:1) -> cardiolipin (1-16:1, 2-16:1, 3-16:1, 4-18:1) + 1-acylglycerophosphocholine (16:0)  (mitochondrial membrane)
   Genes: C5DQZ6_ZYGRC

494. MLCL (2-16:1, 3-16:1, 4-18:1):PC (1-16:0, 2-16:1) acyltransferase, mitochondrial membrane (reversible), EC 2.3.1.23
   cardiolipin (1-16:1, 2-16:1, 3-16:1, 4-18:1) + 1-acylglycerophosphocholine (16:0) -> monolysocardiolipin (2-16:1, 3-16:1, 4-18:1) + phosphatidylcholine (1-16:0, 2-16:1)  (mitochondrial membrane)
   Genes: C5DQZ6_ZYGRC

495. MLCL (2-16:1, 3-16:1, 4-18:1):PC (1-16:1, 2-16:1) acyltransferase, mitochondrial membrane, EC 2.3.1.23
   monolysocardiolipin (2-16:1, 3-16:1, 4-18:1) + phosphatidylcholine (1-16:1, 2-16:1) -> cardiolipin (1-16:1, 2-16:1, 3-16:1, 4-18:1) + 1-acylglycerophosphocholine (16:1)  (mitochondrial membrane)
   Genes: C5DQZ6_ZYGRC

496. MLCL (2-16:1, 3-16:1, 4-18:1):PC (1-16:1, 2-16:1) acyltransferase, mitochondrial membrane (reversible), EC 2.3.1.23
   cardiolipin (1-16:1, 2-16:1, 3-16:1, 4-18:1) + 1-acylglycerophosphocholine (16:1) -> monolysocardiolipin (2-16:1, 3-16:1, 4-18:1) + phosphatidylcholine (1-16:1, 2-16:1)  (mitochondrial membrane)
   Genes: C5DQZ6_ZYGRC

497. MLCL (2-16:1, 3-16:1, 4-18:1):PC (1-18:0, 2-16:1) acyltransferase, mitochondrial membrane, EC 2.3.1.23
   monolysocardiolipin (2-16:1, 3-16:1, 4-18:1) + phosphatidylcholine (1-18:0, 2-16:1) -> cardiolipin (1-16:1, 2-16:1, 3-16:1, 4-18:1) + 1-acylglycerophosphocholine (18:0)  (mitochondrial membrane)
   Genes: C5DQZ6_ZYGRC

498. MLCL (2-16:1, 3-16:1, 4-18:1):PC (1-18:0, 2-16:1) acyltransferase, mitochondrial membrane (reversible), EC 2.3.1.23
   cardiolipin (1-16:1, 2-16:1, 3-16:1, 4-18:1) + 1-acylglycerophosphocholine (18:0) -> monolysocardiolipin (2-16:1, 3-16:1, 4-18:1) + phosphatidylcholine (1-18:0, 2-16:1)  (mitochondrial membrane)
   Genes: C5DQZ6_ZYGRC

499. MLCL (2-16:1, 3-16:1, 4-18:1):PC (1-18:1, 2-16:1) acyltransferase, mitochondrial membrane, EC 2.3.1.23
   monolysocardiolipin (2-16:1, 3-16:1, 4-18:1) + phosphatidylcholine (1-18:1, 2-16:1) -> cardiolipin (1-16:1, 2-16:1, 3-16:1, 4-18:1) + 1-acylglycerophosphocholine (18:1)  (mitochondrial membrane)
   Genes: C5DQZ6_ZYGRC

500. MLCL (2-16:1, 3-16:1, 4-18:1):PC (1-18:1, 2-16:1) acyltransferase, mitochondrial membrane (reversible), EC 2.3.1.23
   cardiolipin (1-16:1, 2-16:1, 3-16:1, 4-18:1) + 1-acylglycerophosphocholine (18:1) -> monolysocardiolipin (2-16:1, 3-16:1, 4-18:1) + phosphatidylcholine (1-18:1, 2-16:1)  (mitochondrial membrane)
   Genes: C5DQZ6_ZYGRC

501. MLCL (2-16:1, 3-16:1, 4-18:1):PC (1-16:0, 2-18:1) acyltransferase, mitochondrial membrane, EC 2.3.1.23
   monolysocardiolipin (2-16:1, 3-16:1, 4-18:1) + phosphatidylcholine (1-16:0, 2-18:1) -> cardiolipin (1-18:1, 2-16:1, 3-16:1, 4-18:1) + 1-acylglycerophosphocholine (16:0)  (mitochondrial membrane)
   Genes: C5DQZ6_ZYGRC

502. MLCL (2-16:1, 3-16:1, 4-18:1):PC (1-16:1, 2-18:1) acyltransferase, mitochondrial membrane (reversible), EC 2.3.1.23
   cardiolipin (1-18:1, 2-16:1, 3-16:1, 4-18:1) + 1-acylglycerophosphocholine (16:1) -> monolysocardiolipin (2-16:1, 3-16:1, 4-18:1) + phosphatidylcholine (1-16:1, 2-18:1)  (mitochondrial membrane)
   Genes: C5DQZ6_ZYGRC

503. MLCL (2-16:1, 3-16:1, 4-18:1):PC (1-16:1, 2-18:1) acyltransferase, mitochondrial membrane, EC 2.3.1.23
   monolysocardiolipin (2-16:1, 3-16:1, 4-18:1) + phosphatidylcholine (1-16:1, 2-18:1) -> cardiolipin (1-18:1, 2-16:1, 3-16:1, 4-18:1) + 1-acylglycerophosphocholine (16:1)  (mitochondrial membrane)
   Genes: C5DQZ6_ZYGRC

504. MLCL (2-16:1, 3-16:1, 4-18:1):PC (1-18:0, 2-18:1) acyltransferase, mitochondrial membrane (reversible), EC 2.3.1.23
   cardiolipin (1-18:1, 2-16:1, 3-16:1, 4-18:1) + 1-acylglycerophosphocholine (18:0) -> monolysocardiolipin (2-16:1, 3-16:1, 4-18:1) + phosphatidylcholine (1-18:0, 2-18:1)  (mitochondrial membrane)
   Genes: C5DQZ6_ZYGRC

505. MLCL (2-16:1, 3-16:1, 4-18:1):PC (1-18:0, 2-18:1) acyltransferase, mitochondrial membrane, EC 2.3.1.23
   monolysocardiolipin (2-16:1, 3-16:1, 4-18:1) + phosphatidylcholine (1-18:0, 2-18:1) -> cardiolipin (1-18:1, 2-16:1, 3-16:1, 4-18:1) + 1-acylglycerophosphocholine (18:0)  (mitochondrial membrane)
   Genes: C5DQZ6_ZYGRC

506. MLCL (2-16:1, 3-16:1, 4-18:1):PC (1-18:1, 2-18:1) acyltransferase, mitochondrial membrane (reversible), EC 2.3.1.23
   cardiolipin (1-18:1, 2-16:1, 3-16:1, 4-18:1) + 1-acylglycerophosphocholine (18:1) -> monolysocardiolipin (2-16:1, 3-16:1, 4-18:1) + phosphatidylcholine (1-18:1, 2-18:1)  (mitochondrial membrane)
   Genes: C5DQZ6_ZYGRC

507. MLCL (2-16:1, 3-16:1, 4-18:1):PC (1-18:1, 2-18:1) acyltransferase, mitochondrial membrane, EC 2.3.1.23
   monolysocardiolipin (2-16:1, 3-16:1, 4-18:1) + phosphatidylcholine (1-18:1, 2-18:1) -> cardiolipin (1-18:1, 2-16:1, 3-16:1, 4-18:1) + 1-acylglycerophosphocholine (18:1)  (mitochondrial membrane)
   Genes: C5DQZ6_ZYGRC

508. MLCL (1-18:1, 2-16:1, 4-18:1):PC (1-16:0, 2-16:1) acyltransferase, mitochondrial membrane (reversible), EC 2.3.1.23
   cardiolipin (1-18:1, 2-16:1, 3-16:1, 4-18:1) + 1-acylglycerophosphocholine (16:0) -> monolysocardiolipin (1-18:1, 2-16:1, 4-18:1) + phosphatidylcholine (1-16:0, 2-16:1)  (mitochondrial membrane)
   Genes: C5DQZ6_ZYGRC

509. MLCL (1-18:1, 2-16:1, 4-18:1):PC (1-16:1, 2-16:1) acyltransferase, mitochondrial membrane, EC 2.3.1.23
   monolysocardiolipin (1-18:1, 2-16:1, 4-18:1) + phosphatidylcholine (1-16:1, 2-16:1) -> cardiolipin (1-18:1, 2-16:1, 3-16:1, 4-18:1) + 1-acylglycerophosphocholine (16:1)  (mitochondrial membrane)
   Genes: C5DQZ6_ZYGRC

510. MLCL (1-18:1, 2-16:1, 4-18:1):PC (1-16:1, 2-16:1) acyltransferase, mitochondrial membrane (reversible), EC 2.3.1.23
   cardiolipin (1-18:1, 2-16:1, 3-16:1, 4-18:1) + 1-acylglycerophosphocholine (16:1) -> monolysocardiolipin (1-18:1, 2-16:1, 4-18:1) + phosphatidylcholine (1-16:1, 2-16:1)  (mitochondrial membrane)
   Genes: C5DQZ6_ZYGRC

511. MLCL (1-18:1, 2-16:1, 4-18:1):PC (1-18:0, 2-16:1) acyltransferase, mitochondrial membrane, EC 2.3.1.23
   monolysocardiolipin (1-18:1, 2-16:1, 4-18:1) + phosphatidylcholine (1-18:0, 2-16:1) -> cardiolipin (1-18:1, 2-16:1, 3-16:1, 4-18:1) + 1-acylglycerophosphocholine (18:0)  (mitochondrial membrane)
   Genes: C5DQZ6_ZYGRC

512. MLCL (1-18:1, 2-16:1, 4-18:1):PC (1-18:0, 2-16:1) acyltransferase, mitochondrial membrane (reversible), EC 2.3.1.23
   cardiolipin (1-18:1, 2-16:1, 3-16:1, 4-18:1) + 1-acylglycerophosphocholine (18:0) -> monolysocardiolipin (1-18:1, 2-16:1, 4-18:1) + phosphatidylcholine (1-18:0, 2-16:1)  (mitochondrial membrane)
   Genes: C5DQZ6_ZYGRC

513. MLCL (1-18:1, 2-16:1, 4-18:1):PC (1-18:1, 2-16:1) acyltransferase, mitochondrial membrane, EC 2.3.1.23
   monolysocardiolipin (1-18:1, 2-16:1, 4-18:1) + phosphatidylcholine (1-18:1, 2-16:1) -> cardiolipin (1-18:1, 2-16:1, 3-16:1, 4-18:1) + 1-acylglycerophosphocholine (18:1)  (mitochondrial membrane)
   Genes: C5DQZ6_ZYGRC

514. MLCL (1-18:1, 2-16:1, 4-18:1):PC (1-18:1, 2-16:1) acyltransferase, mitochondrial membrane (reversible), EC 2.3.1.23
   cardiolipin (1-18:1, 2-16:1, 3-16:1, 4-18:1) + 1-acylglycerophosphocholine (18:1) -> monolysocardiolipin (1-18:1, 2-16:1, 4-18:1) + phosphatidylcholine (1-18:1, 2-16:1)  (mitochondrial membrane)
   Genes: C5DQZ6_ZYGRC

515. MLCL (1-18:1, 2-16:1, 4-18:1):PC (1-16:0, 2-18:1) acyltransferase, mitochondrial membrane, EC 2.3.1.23
   monolysocardiolipin (1-18:1, 2-16:1, 4-18:1) + phosphatidylcholine (1-16:0, 2-18:1) -> 1-acylglycerophosphocholine (16:0) + cardiolipin (1-18:1, 2-16:1, 3-18:1, 4-18:1)  (mitochondrial membrane)
   Genes: C5DQZ6_ZYGRC

516. MLCL (2-16:1, 3-16:0, 4-16:1):PC (1-16:0, 2-16:1) acyltransferase, mitochondrial membrane (reversible), EC 2.3.1.23
   cardiolipin (1-16:1, 2-16:1, 3-16:0, 4-16:1) + 1-acylglycerophosphocholine (16:0) -> monolysocardiolipin (2-16:1, 3-16:0, 4-16:1) + phosphatidylcholine (1-16:0, 2-16:1)  (mitochondrial membrane)
   Genes: C5DQZ6_ZYGRC

517. MLCL (2-16:1, 3-16:0, 4-16:1):PC (1-16:1, 2-16:1) acyltransferase, mitochondrial membrane, EC 2.3.1.23
   monolysocardiolipin (2-16:1, 3-16:0, 4-16:1) + phosphatidylcholine (1-16:1, 2-16:1) -> cardiolipin (1-16:1, 2-16:1, 3-16:0, 4-16:1) + 1-acylglycerophosphocholine (16:1)  (mitochondrial membrane)
   Genes: C5DQZ6_ZYGRC

518. MLCL (2-16:1, 3-16:0, 4-16:1):PC (1-16:1, 2-16:1) acyltransferase, mitochondrial membrane (reversible), EC 2.3.1.23
   cardiolipin (1-16:1, 2-16:1, 3-16:0, 4-16:1) + 1-acylglycerophosphocholine (16:1) -> monolysocardiolipin (2-16:1, 3-16:0, 4-16:1) + phosphatidylcholine (1-16:1, 2-16:1)  (mitochondrial membrane)
   Genes: C5DQZ6_ZYGRC

519. MLCL (2-16:1, 3-16:0, 4-16:1):PC (1-18:0, 2-16:1) acyltransferase, mitochondrial membrane, EC 2.3.1.23
   monolysocardiolipin (2-16:1, 3-16:0, 4-16:1) + phosphatidylcholine (1-18:0, 2-16:1) -> cardiolipin (1-16:1, 2-16:1, 3-16:0, 4-16:1) + 1-acylglycerophosphocholine (18:0)  (mitochondrial membrane)
   Genes: C5DQZ6_ZYGRC

520. MLCL (2-16:1, 3-16:0, 4-16:1):PC (1-18:0, 2-16:1) acyltransferase, mitochondrial membrane (reversible), EC 2.3.1.23
   cardiolipin (1-16:1, 2-16:1, 3-16:0, 4-16:1) + 1-acylglycerophosphocholine (18:0) -> monolysocardiolipin (2-16:1, 3-16:0, 4-16:1) + phosphatidylcholine (1-18:0, 2-16:1)  (mitochondrial membrane)
   Genes: C5DQZ6_ZYGRC

521. MLCL (2-16:1, 3-16:0, 4-16:1):PC (1-18:1, 2-16:1) acyltransferase, mitochondrial membrane, EC 2.3.1.23
   monolysocardiolipin (2-16:1, 3-16:0, 4-16:1) + phosphatidylcholine (1-18:1, 2-16:1) -> cardiolipin (1-16:1, 2-16:1, 3-16:0, 4-16:1) + 1-acylglycerophosphocholine (18:1)  (mitochondrial membrane)
   Genes: C5DQZ6_ZYGRC

522. MLCL (2-16:1, 3-16:0, 4-16:1):PC (1-18:1, 2-16:1) acyltransferase, mitochondrial membrane (reversible), EC 2.3.1.23
   cardiolipin (1-16:1, 2-16:1, 3-16:0, 4-16:1) + 1-acylglycerophosphocholine (18:1) -> monolysocardiolipin (2-16:1, 3-16:0, 4-16:1) + phosphatidylcholine (1-18:1, 2-16:1)  (mitochondrial membrane)
   Genes: C5DQZ6_ZYGRC

523. MLCL (2-16:1, 3-16:0, 4-16:1):PC (1-16:0, 2-18:1) acyltransferase, mitochondrial membrane, EC 2.3.1.23
   monolysocardiolipin (2-16:1, 3-16:0, 4-16:1) + phosphatidylcholine (1-16:0, 2-18:1) -> cardiolipin (1-18:1, 2-16:1, 3-16:0, 4-16:1) + 1-acylglycerophosphocholine (16:0)  (mitochondrial membrane)
   Genes: C5DQZ6_ZYGRC

524. MLCL (2-16:1, 3-16:0, 4-16:1):PC (1-16:0, 2-18:1) acyltransferase, mitochondrial membrane (reversible), EC 2.3.1.23
   cardiolipin (1-18:1, 2-16:1, 3-16:0, 4-16:1) + 1-acylglycerophosphocholine (16:0) -> monolysocardiolipin (2-16:1, 3-16:0, 4-16:1) + phosphatidylcholine (1-16:0, 2-18:1)  (mitochondrial membrane)
   Genes: C5DQZ6_ZYGRC

525. MLCL (2-16:1, 3-16:0, 4-16:1):PC (1-16:1, 2-18:1) acyltransferase, mitochondrial membrane, EC 2.3.1.23
   monolysocardiolipin (2-16:1, 3-16:0, 4-16:1) + phosphatidylcholine (1-16:1, 2-18:1) -> cardiolipin (1-18:1, 2-16:1, 3-16:0, 4-16:1) + 1-acylglycerophosphocholine (16:1)  (mitochondrial membrane)
   Genes: C5DQZ6_ZYGRC

526. MLCL (2-16:1, 3-16:0, 4-16:1):PC (1-16:1, 2-18:1) acyltransferase, mitochondrial membrane (reversible), EC 2.3.1.23
   cardiolipin (1-18:1, 2-16:1, 3-16:0, 4-16:1) + 1-acylglycerophosphocholine (16:1) -> monolysocardiolipin (2-16:1, 3-16:0, 4-16:1) + phosphatidylcholine (1-16:1, 2-18:1)  (mitochondrial membrane)
   Genes: C5DQZ6_ZYGRC

527. MLCL (2-16:1, 3-16:0, 4-16:1):PC (1-18:0, 2-18:1) acyltransferase, mitochondrial membrane, EC 2.3.1.23
   monolysocardiolipin (2-16:1, 3-16:0, 4-16:1) + phosphatidylcholine (1-18:0, 2-18:1) -> cardiolipin (1-18:1, 2-16:1, 3-16:0, 4-16:1) + 1-acylglycerophosphocholine (18:0)  (mitochondrial membrane)
   Genes: C5DQZ6_ZYGRC

528. MLCL (2-16:1, 3-16:0, 4-16:1):PC (1-18:0, 2-18:1) acyltransferase, mitochondrial membrane (reversible), EC 2.3.1.23
   cardiolipin (1-18:1, 2-16:1, 3-16:0, 4-16:1) + 1-acylglycerophosphocholine (18:0) -> monolysocardiolipin (2-16:1, 3-16:0, 4-16:1) + phosphatidylcholine (1-18:0, 2-18:1)  (mitochondrial membrane)
   Genes: C5DQZ6_ZYGRC

Subsystem: Glycerophospholipid metabolism